GMP biosynthesis in Acidipila rosea

Class: Purine metabolism. Proteins placed by automatic annotation (unreviewed entries).

Sub-pathway: GMP from XMP (L-Gln route)
Step 1 of 1: GMP synthase (glutamine-hydrolyzing) (EC 6.3.5.2). Genes: guaA (C7378_2772, A0A4R1L765)
  XMP + L-glutamine + ATP + H2O = GMP + L-glutamate + AMP + diphosphate + 2 H(+) [RHEA:11680]
